Organism: Corvus moneduloides. Proteins placed by automatic annotation (unreviewed entries).

Sub-pathway: CTP from cytidine
Step 1 of 3: uridine/cytidine kinase (EC 2.7.1.48). Genes: LOC116441889 (A0A8C3DM40)
  uridine + ATP = UMP + ADP + H(+) [RHEA:16825]
  cytidine + ATP = CMP + ADP + H(+) [RHEA:24674]
Step 1 of 3: uridine/cytidine kinase (EC 2.7.1.48). Genes: UCKL1 (A0A8C3DPY3), UCK2 (A0A8C3EEW7), UCK1 (A0A8C3EUX1), LOC116441889 (A0A8C3GUP1)
  cytidine + ATP = CMP + ADP + H(+) [RHEA:24674]
  uridine + ATP = UMP + ADP + H(+) [RHEA:16825]

Pathway: CTP biosynthesis via salvage pathway (pyrimidine metabolism) in Corvus moneduloides.
